Cell wall organisation > hemicellulose > xyloglucan > biosynthesis > 1,2-alpha-fucosyltransferase (FUT)
Triticum turgidum, MapMan bin assignment (PLAZA 5.0)

Identifier: 21.2.1.1.4
Parent bin: Cell wall organisation > hemicellulose > xyloglucan > biosynthesis

Genes assigned to this bin (34):
TRITD1Bv1G218390 TRITD2Av1G292450 TRITD2Av1G295280 TRITD2Bv1G226690 TRITD3Av1G001700 TRITD4Av1G136560 TRITD5Av1G148960 TRITD5Bv1G138400 TRITD6Av1G194730 TRITD6Av1G194840 TRITD6Av1G194880 TRITD6Av1G194890 TRITD6Av1G194940 TRITD6Bv1G187700 TRITD6Bv1G187860 TRITD6Bv1G187900 TRITD6Bv1G187920 TRITD6Bv1G188030 TRITD7Av1G036790 TRITD7Av1G036920 TRITD7Av1G054460 TRITD7Av1G054530 TRITD7Av1G054580 TRITD7Av1G054590 TRITD7Av1G054640
TRITD7Av1G054750 TRITD7Bv1G008760 TRITD7Bv1G030090 TRITD7Bv1G030170 TRITD7Bv1G030290 TRITD7Bv1G030300 TRITD7Bv1G030310 TRITD7Bv1G030390 TRITD7Bv1G030490
